Methane metabolism - Candidatus Hoaglandella endobia
KEGG pathway hed00680
Organism: Candidatus Hoaglandella endobia (Prokaryotes > Bacteria > Enterobacteria > Hoaglandella)
Projected from a reference pathway through KEGG orthologs, so not all of it need apply to this organism.
Class: Metabolism > Energy metabolism

## Formaldehyde assimilation, ribulose monophosphate pathway (module M00345, partly present)
1) D-Ribulose 5-phosphate + Formaldehyde => D-arabino-Hex-3-ulose 6-phosphate. Reaction R05338. No gene is listed for this step.
2) D-arabino-Hex-3-ulose 6-phosphate => D-Fructose 6-phosphate. Reaction R05339. No gene is listed for this step.
3) D-Fructose 6-phosphate => D-Fructose 1,6-bisphosphate. ATP + D-Fructose 6-phosphate <=> ADP + D-Fructose 1,6-bisphosphate (R00756, EC 2.7.1.11). Catalysed by 6-phosphofructokinase 1: pfkA (TPER_HE00506).
4) D-Fructose 1,6-bisphosphate <=> D-Glyceraldehyde 3-phosphate. D-Fructose 1,6-bisphosphate <=> Glycerone phosphate + D-Glyceraldehyde 3-phosphate (R01068, EC 4.1.2.13). Catalysed by fructose-bisphosphate aldolase, class II: fbaA (TPER_HE00427).

## Further reactions
- Glycine => L-Serine. 5,10-Methylenetetrahydrofolate + Glycine + H2O <=> Tetrahydrofolate + L-Serine (R00945, EC 2.1.2.1). Catalysed by glycine hydroxymethyltransferase: glyA (TPER_HE00055).
- 2-Phospho-D-glycerate <=> Phosphoenolpyruvate. 2-Phospho-D-glycerate <=> Phosphoenolpyruvate + H2O (R00658, EC 4.2.1.11). Catalysed by enolase 1/2/3: eno (TPER_HE00115).
- Acetate <=> Acetyl phosphate. ATP + Acetate <=> ADP + Acetyl phosphate (R00315, EC 2.7.2.1). Catalysed by acetate kinase: ackA (TPER_HE00270).
- Acetyl phosphate <=> Acetyl-CoA. Acetyl-CoA + Orthophosphate <=> CoA + Acetyl phosphate (R00230, EC 2.3.1.8). Catalysed by phosphate acetyltransferase: pta (TPER_HE00269).
- L-Serine => 5,10-Methylenetetrahydromethanopterin. L-Serine + 5,6,7,8-Tetrahydromethanopterin <=> 5,10-Methylenetetrahydromethanopterin + Glycine + H2O (R09099, EC 2.1.2.1). Catalysed by glycine hydroxymethyltransferase: glyA.
- 2-Phospho-D-glycerate <=> 3-Phospho-D-glycerate (R01518, EC 5.4.2.11). Catalysed by 2,3-bisphosphoglycerate-dependent phosphoglycerate mutase: gpmA (TPER_HE00028); 2,3-bisphosphoglycerate-dependent phosphoglycerate mutase: pspA (TPER_HE00418).
